Protein degradation > peptide tagging > Related-to-Ubiquitin (RUB/NEDD8)-anchor modification (neddylation) > RUB maturation > UCH1 ubiquitin carboxyl-terminal hydrolase
Arabidopsis thaliana, MapMan bin assignment (Mercator4 X4, Ensembl Plants 39)

Identifier: 19.4.3.2.1
Parent bin: Protein degradation > peptide tagging > Related-to-Ubiquitin (RUB/NEDD8)-anchor modification (neddylation) > RUB maturation

Genes assigned to this bin (2):
- UCH1 (Peptidase C12, ubiquitin carboxyl-terminal hydrolase 1)
- UCH2 (Peptidase C12, ubiquitin carboxyl-terminal hydrolase 1)
